A KEGG organism pathway
Organism: Planococcus dechangensis (Prokaryotes > Bacteria > Bacilli > Planococcus)
Projected from a reference pathway through KEGG orthologs, so not all of it need apply to this organism.

Reaction sequence 1:
Step 1: Pyruvate + Thiamin diphosphate => 2-(alpha-Hydroxyethyl)thiamine diphosphate. Pyruvate + Thiamin diphosphate <=> 2-(alpha-Hydroxyethyl)thiamine diphosphate + CO2 (R00014, EC 1.2.4.1). Catalysed by pyruvate dehydrogenase E1 component subunit alpha: pdhA (H1Q58_10620); pyruvate dehydrogenase E1 component subunit beta: H1Q58_10615.
Step 2: 2-(alpha-Hydroxyethyl)thiamine diphosphate + Enzyme N6-(lipoyl)lysine <=> [Dihydrolipoyllysine-residue acetyltransferase] S-acetyldihydrolipoyllysine + Thiamin diphosphate (R03270, EC 1.2.4.1). Catalysed by pyruvate dehydrogenase E1 component subunit alpha: pdhA; pyruvate dehydrogenase E1 component subunit beta: H1Q58_10615.
Step 3: [Dihydrolipoyllysine-residue acetyltransferase] S-acetyldihydrolipoyllysine <=> Acetyl-CoA + Enzyme N6-(dihydrolipoyl)lysine. Acetyl-CoA + Enzyme N6-(dihydrolipoyl)lysine <=> CoA + [Dihydrolipoyllysine-residue acetyltransferase] S-acetyldihydrolipoyllysine (R02569, EC 2.3.1.12). Catalysed by pyruvate dehydrogenase E2 component (dihydrolipoyllysine-residue acetyltransferase): H1Q58_07945, H1Q58_10610.
* Alternative to steps 1-3: Pyruvate => Acetyl-CoA. Pyruvate + CoA + NAD+ <=> Acetyl-CoA + CO2 + NADH + H+ (R00209, EC 1.2.1.104). Catalysed by pyruvate dehydrogenase E1 component subunit alpha: pdhA; pyruvate dehydrogenase E1 component subunit beta: H1Q58_10615; dihydrolipoyl dehydrogenase: lpdA (H1Q58_07785), lpdA (H1Q58_07950), lpdA (H1Q58_10605); pyruvate dehydrogenase E2 component (dihydrolipoyllysine-residue acetyltransferase): H1Q58_07945, H1Q58_10610.
Step 4: Enzyme N6-(dihydrolipoyl)lysine <=> Enzyme N6-(lipoyl)lysine. Enzyme N6-(dihydrolipoyl)lysine + NAD+ <=> Enzyme N6-(lipoyl)lysine + NADH + H+ (R07618, EC 1.8.1.4). Catalysed by dihydrolipoyl dehydrogenase: lpdA.

Further reactions:
* Oxaloacetate <=> (S)-Malate. (S)-Malate + NAD+ <=> Oxaloacetate + NADH + H+ (R00342, EC 1.1.1.37). Catalysed by malate dehydrogenase: mdh (H1Q58_06600).
* Phosphoenolpyruvate => Pyruvate. ATP + Pyruvate <=> ADP + Phosphoenolpyruvate (R00200, EC 2.7.1.40). Catalysed by pyruvate kinase: pyk (H1Q58_06580).
* Pyruvate => Acetyl phosphate. Pyruvate + Orthophosphate + Oxygen <=> Acetyl phosphate + Hydrogen peroxide + CO2 (R00207, EC 1.2.3.3). Catalysed by pyruvate oxidase: H1Q58_06225.
* Acetate <=> Acetyl adenylate. ATP + Acetate <=> Diphosphate + Acetyl adenylate (R00316, EC 6.2.1.1). Catalysed by acetyl-CoA synthetase: acsA (H1Q58_06400), H1Q58_06460, H1Q58_13705.
* Acetyl adenylate <=> Acetyl-CoA. Acetyl adenylate + CoA <=> AMP + Acetyl-CoA (R00236, EC 6.2.1.1). Catalysed by acetyl-CoA synthetase: acsA, H1Q58_06460, H1Q58_13705.
* Acetyl-CoA => Acetoacetyl-CoA. 2 Acetyl-CoA <=> CoA + Acetoacetyl-CoA (R00238, EC 2.3.1.9). Catalysed by acetyl-CoA C-acetyltransferase: H1Q58_09595, H1Q58_13270.
* Acetyl-CoA => (S)-Malate. (S)-Malate + CoA <=> Acetyl-CoA + H2O + Glyoxylate (R00472, EC 2.3.3.9). Catalysed by malate synthase: aceB (H1Q58_11380).
* (S)-Malate <=> Pyruvate. (S)-Malate + NAD+ <=> Pyruvate + CO2 + NADH + H+ (R00214, EC 1.1.1.38). Catalysed by malate dehydrogenase (oxaloacetate-decarboxylating): H1Q58_11565.
* Pyruvate => Oxaloacetate. ATP + Pyruvate + HCO3- <=> ADP + Orthophosphate + Oxaloacetate (R00344, EC 6.4.1.1). Catalysed by pyruvate carboxylase: pyc (H1Q58_10525).
* Acetate <=> Acetyl-CoA. Succinyl-CoA + Acetate <=> Acetyl-CoA + Succinate (R10343, EC 2.8.3.18). Catalysed by succinyl-CoA:acetate CoA-transferase: H1Q58_14540, H1Q58_14550.
* Acetyl-CoA => Malonyl-CoA. ATP + Acetyl-CoA + HCO3- <=> ADP + Orthophosphate + Malonyl-CoA (R00742, EC 6.4.1.2). Catalysed by acetyl-CoA carboxylase, biotin carboxylase subunit: accC (H1Q58_07695), H1Q58_10410; acetyl-CoA carboxylase carboxyl transferase subunit alpha: H1Q58_06570; acetyl-CoA carboxylase carboxyl transferase subunit beta: H1Q58_06565; acetyl-CoA carboxylase biotin carboxyl carrier protein: accB (H1Q58_07690), H1Q58_10405.
* Acetyl-CoA => alpha-Isopropylmalate. alpha-Isopropylmalate + CoA <=> Acetyl-CoA + 3-Methyl-2-oxobutanoic acid + H2O (R01213, EC 2.3.3.13). Catalysed by 2-isopropylmalate synthase: H1Q58_00640.
* (R)-Lactate => Pyruvate. (R)-Lactate + 2 Ferricytochrome c <=> Pyruvate + 2 Ferrocytochrome c + 2 H+ (R00197, EC 1.1.2.4). Catalysed by D-lactate dehydrogenase (cytochrome): H1Q58_03760, H1Q58_11345.
* Oxaloacetate <=> Phosphoenolpyruvate. ATP + Oxaloacetate <=> ADP + Phosphoenolpyruvate + CO2 (R00341, EC 4.1.1.49). Catalysed by phosphoenolpyruvate carboxykinase (ATP): pckA (H1Q58_06200).
* Phosphoenolpyruvate => Pyruvate. Nucleoside triphosphate + Pyruvate <=> NDP + Phosphoenolpyruvate (R02320, EC 2.7.1.40). Catalysed by pyruvate kinase: pyk.
* (S)-Malate <=> Fumarate. (S)-Malate <=> Fumarate + H2O (R01082, EC 4.2.1.2). Catalysed by fumarate hydratase, class II: fumC (H1Q58_02130).
* (S)-Malate <=> Oxaloacetate. (S)-Malate + FAD <=> Oxaloacetate + FADH2 (R01257, EC 1.1.5.4). Catalysed by malate dehydrogenase (quinone): mqo (H1Q58_15955).
* Acetaldehyde <=> Acetate. Acetaldehyde + NAD+ + H2O <=> Acetate + NADH + H+ (R00710, EC 1.2.1.3). Catalysed by aldehyde dehydrogenase (NAD+): H1Q58_10795.
* Acetaldehyde <=> Acetate. Acetaldehyde + NADP+ + H2O <=> Acetate + NADPH + H+ (R00711, EC 1.2.1.-). Catalysed by aldehyde dehydrogenase: H1Q58_14340.
* Ethanol <=> Acetaldehyde. Ethanol + NAD+ <=> Acetaldehyde + NADH + H+ (R00754, EC 1.1.1.1). Catalysed by S-(hydroxymethyl)glutathione dehydrogenase / alcohol dehydrogenase: H1Q58_13650.
* (R)-S-Lactoylglutathione => (R)-Lactate. (R)-S-Lactoylglutathione + H2O <=> Glutathione + (R)-Lactate (R01736, EC 3.1.2.6). Catalysed by hydroxyacylglutathione hydrolase: H1Q58_07605.
* Methylglyoxal => Pyruvate. Methylglyoxal + NAD+ + H2O <=> Pyruvate + NADH + H+ (R00203, EC 1.2.1.22). Catalysed by lactaldehyde dehydrogenase / glycolaldehyde dehydrogenase: aldA (H1Q58_15555).
* Methylglyoxal <=> (S)-Lactaldehyde. (S)-Lactaldehyde + NADP+ <=> Methylglyoxal + NADPH + H+ (R02260, EC 1.1.1.283). Catalysed by methylglyoxal/glyoxal reductase: H1Q58_05185, H1Q58_15230.
* (S)-Lactaldehyde => (S)-Lactate. (S)-Lactaldehyde + NAD+ + H2O <=> (S)-Lactate + NADH + H+ (R01446, EC 1.2.1.22). Catalysed by lactaldehyde dehydrogenase / glycolaldehyde dehydrogenase: aldA.
* (R)-S-Lactoylglutathione <=> Methylglyoxal. (R)-S-Lactoylglutathione <=> Glutathione + Methylglyoxal (R02530, EC 4.4.1.5). Catalysed by lactoylglutathione lyase: H1Q58_12500.

Other genes on the map:
* H1Q58_11045: fumarylacetoacetate hydrolase family protein [K29029; EC 5.3.2.2]

This pathway is Pyruvate metabolism - Planococcus dechangensis.
KEGG pathway pdec00620
Class: Metabolism > Carbohydrate metabolism

Modules complete in this genome:
* Pyruvate oxidation, pyruvate => acetyl-CoA (M00307)
